AALP_AAs65934U001000 targets
Arabis alpina, PlantRegMap

Method: promoter scan with the factor's binding motif, no further support

Genes with the motif in their promoter (1147):
AALP_AA1G005300, AALP_AA1G005700, AALP_AA1G007900, AALP_AA1G009100, AALP_AA1G009400, AALP_AA1G009500, AALP_AA1G011000, AALP_AA1G011100, AALP_AA1G014500, AALP_AA1G015900, AALP_AA1G016800, AALP_AA1G021500, AALP_AA1G022300, AALP_AA1G023800, AALP_AA1G023900, AALP_AA1G032900, AALP_AA1G043900, AALP_AA1G045600, AALP_AA1G047900, AALP_AA1G049200, AALP_AA1G050900, AALP_AA1G051100, AALP_AA1G057600, AALP_AA1G062100, AALP_AA1G065500,
AALP_AA1G066400, AALP_AA1G075900, AALP_AA1G080900, AALP_AA1G085800, AALP_AA1G090300, AALP_AA1G091100, AALP_AA1G092200, AALP_AA1G093400, AALP_AA1G094800, AALP_AA1G094900, AALP_AA1G099700, AALP_AA1G099800, AALP_AA1G102600, AALP_AA1G106400, AALP_AA1G109100, AALP_AA1G109800, AALP_AA1G110400, AALP_AA1G115500, AALP_AA1G116000, AALP_AA1G123700, AALP_AA1G123800, AALP_AA1G130400, AALP_AA1G130900, AALP_AA1G142300, AALP_AA1G144200,
AALP_AA1G146100, AALP_AA1G151500, AALP_AA1G152800, AALP_AA1G155500, AALP_AA1G159800, AALP_AA1G159900, AALP_AA1G161600, AALP_AA1G173600, AALP_AA1G175200, AALP_AA1G175300, AALP_AA1G175600, AALP_AA1G180300, AALP_AA1G180400, AALP_AA1G185000, AALP_AA1G194900, AALP_AA1G196900, AALP_AA1G201500, AALP_AA1G204300, AALP_AA1G206200, AALP_AA1G206600, AALP_AA1G207300, AALP_AA1G213200, AALP_AA1G213800, AALP_AA1G214300, AALP_AA1G225100,
AALP_AA1G230100, AALP_AA1G236400, AALP_AA1G238200, AALP_AA1G242600, AALP_AA1G249000, AALP_AA1G253500, AALP_AA1G264100, AALP_AA1G268700, AALP_AA1G271200, AALP_AA1G275100, AALP_AA1G277600, AALP_AA1G279600, AALP_AA1G282900, AALP_AA1G284100, AALP_AA1G289200, AALP_AA1G296400, AALP_AA1G297100, AALP_AA1G298800, AALP_AA1G301200, AALP_AA1G306500, AALP_AA1G316500, AALP_AA1G317200, AALP_AA1G317300, AALP_AA1G317600, AALP_AA1G318800,
AALP_AA1G319600, AALP_AA1G321200, AALP_AA1G322000, AALP_AA1G322700, AALP_AA1G323100, AALP_AA1G323700, AALP_AA1G324600, AALP_AA1G326200, AALP_AA1G328700, AALP_AA1G330600, AALP_AA1G333600, AALP_AA1G337400, AALP_AA1G339300, AALP_AA1G339500, AALP_AA1G346200, AALP_AA1G347800, AALP_AA2G000100, AALP_AA2G003800, AALP_AA2G006300, AALP_AA2G007900, AALP_AA2G008300, AALP_AA2G010600, AALP_AA2G011000, AALP_AA2G012800, AALP_AA2G017900,
AALP_AA2G019600, AALP_AA2G021000, AALP_AA2G022300, AALP_AA2G023100, AALP_AA2G024500, AALP_AA2G030400, AALP_AA2G033600, AALP_AA2G034700, AALP_AA2G035700, AALP_AA2G039500, AALP_AA2G041300, AALP_AA2G043300, AALP_AA2G043400, AALP_AA2G044300, AALP_AA2G046200, AALP_AA2G047700, AALP_AA2G051500, AALP_AA2G052000, AALP_AA2G053700, AALP_AA2G054200, AALP_AA2G054500, AALP_AA2G058100, AALP_AA2G061000, AALP_AA2G063000, AALP_AA2G063600,
AALP_AA2G065900, AALP_AA2G066000, AALP_AA2G066600, AALP_AA2G068400, AALP_AA2G071800, AALP_AA2G074800, AALP_AA2G078500, AALP_AA2G078600, AALP_AA2G079500, AALP_AA2G081500, AALP_AA2G081600, AALP_AA2G082800, AALP_AA2G083200, AALP_AA2G083700, AALP_AA2G085900, AALP_AA2G087700, AALP_AA2G088800, AALP_AA2G090900, AALP_AA2G091300, AALP_AA2G091600, AALP_AA2G092500, AALP_AA2G094200, AALP_AA2G094300, AALP_AA2G104200, AALP_AA2G105100,
AALP_AA2G106600, AALP_AA2G111000, AALP_AA2G114800, AALP_AA2G121600, AALP_AA2G123300, AALP_AA2G124300, AALP_AA2G127600, AALP_AA2G139000, AALP_AA2G144100, AALP_AA2G145400, AALP_AA2G145700, AALP_AA2G146700, AALP_AA2G150100, AALP_AA2G152900, AALP_AA2G153600, AALP_AA2G153800, AALP_AA2G156500, AALP_AA2G158200, AALP_AA2G158800, AALP_AA2G161800, AALP_AA2G164400, AALP_AA2G171000, AALP_AA2G172600, AALP_AA2G174200, AALP_AA2G174800,
AALP_AA2G175600, AALP_AA2G176800, AALP_AA2G177500, AALP_AA2G181300, AALP_AA2G188800, AALP_AA2G198200, AALP_AA2G207200, AALP_AA2G214000, AALP_AA2G223900, AALP_AA2G224000, AALP_AA2G228700, AALP_AA2G230500, AALP_AA2G235800, AALP_AA2G238700, AALP_AA2G242800, AALP_AA2G244700, AALP_AA2G244900, AALP_AA2G245500, AALP_AA2G252700, AALP_AA2G253700, AALP_AA2G254600, AALP_AA2G261100, AALP_AA3G003500, AALP_AA3G003700, AALP_AA3G005000,
AALP_AA3G005500, AALP_AA3G005700, AALP_AA3G006400, AALP_AA3G007800, AALP_AA3G009300, AALP_AA3G022600, AALP_AA3G026200, AALP_AA3G032300, AALP_AA3G039000, AALP_AA3G039100, AALP_AA3G040000, AALP_AA3G043300, AALP_AA3G048500, AALP_AA3G049300, AALP_AA3G054200, AALP_AA3G058200, AALP_AA3G063300, AALP_AA3G064900, AALP_AA3G067200, AALP_AA3G069900, AALP_AA3G080100, AALP_AA3G080600, AALP_AA3G081500, AALP_AA3G086100, AALP_AA3G086200,
AALP_AA3G096100, AALP_AA3G098000, AALP_AA3G099100, AALP_AA3G103400, AALP_AA3G103500, AALP_AA3G104000, AALP_AA3G104100, AALP_AA3G108900, AALP_AA3G112500, AALP_AA3G115200, AALP_AA3G119500, AALP_AA3G126500, AALP_AA3G130400, AALP_AA3G131200, AALP_AA3G131700, AALP_AA3G134300, AALP_AA3G135200, AALP_AA3G136600, AALP_AA3G142800, AALP_AA3G142900, AALP_AA3G143200, AALP_AA3G143300, AALP_AA3G143500, AALP_AA3G145700, AALP_AA3G147200,
AALP_AA3G149600, AALP_AA3G150000, AALP_AA3G153100, AALP_AA3G153200, AALP_AA3G153900, AALP_AA3G154000, AALP_AA3G157000, AALP_AA3G158100, AALP_AA3G159300, AALP_AA3G159900, AALP_AA3G166800, AALP_AA3G173900, AALP_AA3G188200, AALP_AA3G188900, AALP_AA3G189000, AALP_AA3G190600, AALP_AA3G192800, AALP_AA3G197000, AALP_AA3G199700, AALP_AA3G206200, AALP_AA3G206400, AALP_AA3G206900, AALP_AA3G208000, AALP_AA3G217600, AALP_AA3G219500,
AALP_AA3G220200, AALP_AA3G221200, AALP_AA3G222500, AALP_AA3G226200, AALP_AA3G228100, AALP_AA3G229300, AALP_AA3G231100, AALP_AA3G231700, AALP_AA3G237700, AALP_AA3G239500, AALP_AA3G240000, AALP_AA3G244800, AALP_AA3G247400, AALP_AA3G252900, AALP_AA3G256400, AALP_AA3G257300, AALP_AA3G263800, AALP_AA3G264000, AALP_AA3G265500, AALP_AA3G266700, AALP_AA3G268100, AALP_AA3G271700, AALP_AA3G273100, AALP_AA3G274200, AALP_AA3G276600,
AALP_AA3G280200, AALP_AA3G282400, AALP_AA3G283400, AALP_AA3G289300, AALP_AA3G292400, AALP_AA3G293000, AALP_AA3G293700, AALP_AA3G293900, AALP_AA3G295700, AALP_AA3G297300, AALP_AA3G301900, AALP_AA3G302500, AALP_AA3G306200, AALP_AA3G311000, AALP_AA3G316700, AALP_AA3G318500, AALP_AA3G322900, AALP_AA3G323300, AALP_AA3G323600, AALP_AA3G333600, AALP_AA3G336200, AALP_AA3G338500, AALP_AA3G341500, AALP_AA3G343300, AALP_AA3G343400,
AALP_AA3G344200, AALP_AA3G344800, AALP_AA3G352200, AALP_AA3G352900, AALP_AA3G355300, AALP_AA3G358200, AALP_AA3G359500, AALP_AA3G359900, AALP_AA3G366100, AALP_AA3G370900, AALP_AA3G377000, AALP_AA4G006500, AALP_AA4G009700, AALP_AA4G017000, AALP_AA4G017400, AALP_AA4G018700, AALP_AA4G043500, AALP_AA4G045200, AALP_AA4G047600, AALP_AA4G048300, AALP_AA4G049800, AALP_AA4G053400, AALP_AA4G054300, AALP_AA4G063800, AALP_AA4G064000,
AALP_AA4G064200, AALP_AA4G064300, AALP_AA4G064500, AALP_AA4G065100, AALP_AA4G071400, AALP_AA4G072000, AALP_AA4G073200, AALP_AA4G075300, AALP_AA4G076100, AALP_AA4G078000, AALP_AA4G078200, AALP_AA4G083900, AALP_AA4G085700, AALP_AA4G086700, AALP_AA4G089300, AALP_AA4G091800, AALP_AA4G096400, AALP_AA4G098100, AALP_AA4G100200, AALP_AA4G101100, AALP_AA4G102200, AALP_AA4G103100, AALP_AA4G106900, AALP_AA4G111000, AALP_AA4G126800,
AALP_AA4G129600, AALP_AA4G130300, AALP_AA4G133900, AALP_AA4G135200, AALP_AA4G135300, AALP_AA4G143600, AALP_AA4G145300, AALP_AA4G148100, AALP_AA4G148200, AALP_AA4G149500, AALP_AA4G151900, AALP_AA4G159600, AALP_AA4G162400, AALP_AA4G165600, AALP_AA4G167900, AALP_AA4G179200, AALP_AA4G186600, AALP_AA4G191600, AALP_AA4G192900, AALP_AA4G193000, AALP_AA4G210600, AALP_AA4G211400, AALP_AA4G212600, AALP_AA4G218300, AALP_AA4G224000,
AALP_AA4G235500, AALP_AA4G240100, AALP_AA4G243700, AALP_AA4G245400, AALP_AA4G246500, AALP_AA4G246600, AALP_AA4G247600, AALP_AA4G249300, AALP_AA4G251000, AALP_AA4G251500, AALP_AA4G256200, AALP_AA4G260100, AALP_AA4G260400, AALP_AA4G261100, AALP_AA4G263800, AALP_AA4G269200, AALP_AA4G269300, AALP_AA4G270700, AALP_AA4G272700, AALP_AA4G272800, AALP_AA5G001100, AALP_AA5G001300, AALP_AA5G004000, AALP_AA5G007200, AALP_AA5G008200,
AALP_AA5G008300, AALP_AA5G008500, AALP_AA5G009100, AALP_AA5G009500, AALP_AA5G011000, AALP_AA5G013400, AALP_AA5G014000, AALP_AA5G023200, AALP_AA5G026900, AALP_AA5G042500, AALP_AA5G043800, AALP_AA5G050300, AALP_AA5G050400, AALP_AA5G058500, AALP_AA5G060600, AALP_AA5G063400, AALP_AA5G065400, AALP_AA5G065500, AALP_AA5G065800, AALP_AA5G068300, AALP_AA5G070500, AALP_AA5G074000, AALP_AA5G093000, AALP_AA5G093600, AALP_AA5G101300,
AALP_AA5G103900, AALP_AA5G107300, AALP_AA5G113000, AALP_AA5G121200, AALP_AA5G121800, AALP_AA5G122700, AALP_AA5G124100, AALP_AA5G125600, AALP_AA5G126700, AALP_AA5G129800, AALP_AA5G130000, AALP_AA5G131700, AALP_AA5G134200, AALP_AA5G136700, AALP_AA5G138700, AALP_AA5G142300, AALP_AA5G143000, AALP_AA5G144400, AALP_AA5G145700, AALP_AA5G150300, AALP_AA5G156700, AALP_AA5G157700, AALP_AA5G157900, AALP_AA5G159900, AALP_AA5G161200,
AALP_AA5G161300, AALP_AA5G167400, AALP_AA5G172100, AALP_AA5G179700, AALP_AA5G182600, AALP_AA5G185100, AALP_AA5G195000, AALP_AA5G212900, AALP_AA5G220500, AALP_AA5G220700, AALP_AA5G224500, AALP_AA5G229100, AALP_AA5G230400, AALP_AA5G241900, AALP_AA5G248500, AALP_AA5G249800, AALP_AA5G251200, AALP_AA5G252300, AALP_AA5G260200, AALP_AA5G265100, AALP_AA5G278700, AALP_AA5G285000, AALP_AA5G285100, AALP_AA5G287500, AALP_AA6G004300,
AALP_AA6G005000, AALP_AA6G012200, AALP_AA6G012600, AALP_AA6G014900, AALP_AA6G016200, AALP_AA6G020100, AALP_AA6G022700, AALP_AA6G025900, AALP_AA6G026400, AALP_AA6G029100, AALP_AA6G029300, AALP_AA6G032200, AALP_AA6G048300, AALP_AA6G049700, AALP_AA6G051900, AALP_AA6G052200, AALP_AA6G052400, AALP_AA6G053900, AALP_AA6G067100, AALP_AA6G068100, AALP_AA6G072500, AALP_AA6G072900, AALP_AA6G079900, AALP_AA6G080900, AALP_AA6G084200,
AALP_AA6G087300, AALP_AA6G092100, AALP_AA6G092200, AALP_AA6G096700, AALP_AA6G100500, AALP_AA6G101600, AALP_AA6G106800, AALP_AA6G108100, AALP_AA6G112400, AALP_AA6G117900, AALP_AA6G118000, AALP_AA6G121800, AALP_AA6G125000, AALP_AA6G126400, AALP_AA6G128100, AALP_AA6G136300, AALP_AA6G145200, AALP_AA6G150400, AALP_AA6G151700, AALP_AA6G155600, AALP_AA6G155700, AALP_AA6G156800, AALP_AA6G160700, AALP_AA6G161100, AALP_AA6G162800,
AALP_AA6G164700, AALP_AA6G168100, AALP_AA6G168800, AALP_AA6G169100, AALP_AA6G169800, AALP_AA6G170800, AALP_AA6G170900, AALP_AA6G172500, AALP_AA6G172700, AALP_AA6G172800, AALP_AA6G173400, AALP_AA6G174600, AALP_AA6G176300, AALP_AA6G176400, AALP_AA6G184300, AALP_AA6G188600, AALP_AA6G192800, AALP_AA6G195500, AALP_AA6G195600, AALP_AA6G195900, AALP_AA6G197000, AALP_AA6G199500, AALP_AA6G200800, AALP_AA6G201600, AALP_AA6G202000,
AALP_AA6G203800, AALP_AA6G205600, AALP_AA6G208900, AALP_AA6G212300, AALP_AA6G220000, AALP_AA6G225800, AALP_AA6G227400, AALP_AA6G229500, AALP_AA6G229900, AALP_AA6G231900, AALP_AA6G233900, AALP_AA6G236400, AALP_AA6G236900, AALP_AA6G237400, AALP_AA6G239600, AALP_AA6G240800, AALP_AA6G241100, AALP_AA6G245100, AALP_AA6G246200, AALP_AA6G247000, AALP_AA6G250500, AALP_AA6G255300, AALP_AA6G255900, AALP_AA6G259900, AALP_AA6G265300,
AALP_AA6G274100, AALP_AA6G278800, AALP_AA6G282000, AALP_AA6G285900, AALP_AA6G287800, AALP_AA6G289400, AALP_AA6G290000, AALP_AA6G295200, AALP_AA6G295300, AALP_AA6G297800, AALP_AA6G298500, AALP_AA6G301300, AALP_AA6G304700, AALP_AA6G305200, AALP_AA6G305600, AALP_AA6G306900, AALP_AA6G307200, AALP_AA6G317600, AALP_AA6G321200, AALP_AA6G324000, AALP_AA6G326200, AALP_AA6G328700, AALP_AA6G329400, AALP_AA6G330600, AALP_AA6G333000,
AALP_AA6G341400, AALP_AA6G346400, AALP_AA6G353300, AALP_AA7G015500, AALP_AA7G018100, AALP_AA7G019100, AALP_AA7G023100, AALP_AA7G036300, AALP_AA7G038400, AALP_AA7G040800, AALP_AA7G041700, AALP_AA7G046200, AALP_AA7G047400, AALP_AA7G052700, AALP_AA7G054000, AALP_AA7G054100, AALP_AA7G055000, AALP_AA7G055700, AALP_AA7G056800, AALP_AA7G057100, AALP_AA7G057900, AALP_AA7G060400, AALP_AA7G063300, AALP_AA7G068200, AALP_AA7G071700,
AALP_AA7G073800, AALP_AA7G082900, AALP_AA7G087600, AALP_AA7G089400, AALP_AA7G090400, AALP_AA7G091400, AALP_AA7G093900, AALP_AA7G095900, AALP_AA7G098300, AALP_AA7G098400, AALP_AA7G101900, AALP_AA7G103600, AALP_AA7G103700, AALP_AA7G103800, AALP_AA7G104800, AALP_AA7G108900, AALP_AA7G111900, AALP_AA7G113900, AALP_AA7G116600, AALP_AA7G119800, AALP_AA7G119900, AALP_AA7G121600, AALP_AA7G126700, AALP_AA7G127600, AALP_AA7G131000,
AALP_AA7G132400, AALP_AA7G132700, AALP_AA7G133700, AALP_AA7G135400, AALP_AA7G135900, AALP_AA7G137100, AALP_AA7G137300, AALP_AA7G137900, AALP_AA7G138100, AALP_AA7G141500, AALP_AA7G141900, AALP_AA7G142200, AALP_AA7G142400, AALP_AA7G144700, AALP_AA7G145300, AALP_AA7G145700, AALP_AA7G146800, AALP_AA7G148200, AALP_AA7G150100, AALP_AA7G158900, AALP_AA7G161000, AALP_AA7G165800, AALP_AA7G165900, AALP_AA7G167500, AALP_AA7G167700,
AALP_AA7G169700, AALP_AA7G170000, AALP_AA7G170200, AALP_AA7G174800, AALP_AA7G181000, AALP_AA7G182100, AALP_AA7G185200, AALP_AA7G186700, AALP_AA7G191400, AALP_AA7G191500, AALP_AA7G194800, AALP_AA7G198100, AALP_AA7G200700, AALP_AA7G205900, AALP_AA7G209100, AALP_AA7G217500, AALP_AA7G219700, AALP_AA7G225700, AALP_AA7G231900, AALP_AA7G238600, AALP_AA7G240800, AALP_AA7G240900, AALP_AA7G242700, AALP_AA7G243500, AALP_AA7G251400,
AALP_AA7G253100, AALP_AA7G253500, AALP_AA7G258900, AALP_AA7G262300, AALP_AA7G267800, AALP_AA7G269800, AALP_AA7G270300, AALP_AA7G272300, AALP_AA8G005900, AALP_AA8G007700, AALP_AA8G010800, AALP_AA8G011300, AALP_AA8G011600, AALP_AA8G012000, AALP_AA8G013900, AALP_AA8G015900, AALP_AA8G019400, AALP_AA8G020700, AALP_AA8G022800, AALP_AA8G028100, AALP_AA8G028500, AALP_AA8G028700, AALP_AA8G029000, AALP_AA8G036300, AALP_AA8G037000,
AALP_AA8G041400, AALP_AA8G041700, AALP_AA8G046400, AALP_AA8G048200, AALP_AA8G049300, AALP_AA8G050100, AALP_AA8G050600, AALP_AA8G050700, AALP_AA8G055800, AALP_AA8G061500, AALP_AA8G077100, AALP_AA8G078100, AALP_AA8G081600, AALP_AA8G088600, AALP_AA8G089200, AALP_AA8G090000, AALP_AA8G090600, AALP_AA8G093100, AALP_AA8G099500, AALP_AA8G101700, AALP_AA8G102300, AALP_AA8G102600, AALP_AA8G105600, AALP_AA8G108600, AALP_AA8G120300,
AALP_AA8G127000, AALP_AA8G127600, AALP_AA8G131900, AALP_AA8G132000, AALP_AA8G132300, AALP_AA8G133800, AALP_AA8G136800, AALP_AA8G137900, AALP_AA8G139200, AALP_AA8G141300, AALP_AA8G148700, AALP_AA8G150600, AALP_AA8G157000, AALP_AA8G158100, AALP_AA8G159300, AALP_AA8G160400, AALP_AA8G163800, AALP_AA8G165400, AALP_AA8G169000, AALP_AA8G172200, AALP_AA8G184200, AALP_AA8G187500, AALP_AA8G191400, AALP_AA8G191600, AALP_AA8G194300,
AALP_AA8G197600, AALP_AA8G197900, AALP_AA8G198300, AALP_AA8G198700, AALP_AA8G200900, AALP_AA8G201400, AALP_AA8G204200, AALP_AA8G205400, AALP_AA8G209100, AALP_AA8G209800, AALP_AA8G210300, AALP_AA8G212600, AALP_AA8G231800, AALP_AA8G233800, AALP_AA8G246000, AALP_AA8G247600, AALP_AA8G247900, AALP_AA8G249000, AALP_AA8G254800, AALP_AA8G258300, AALP_AA8G258700, AALP_AA8G260700, AALP_AA8G260900, AALP_AA8G262300, AALP_AA8G264500,
AALP_AA8G265700, AALP_AA8G266500, AALP_AA8G266600, AALP_AA8G266700, AALP_AA8G270100, AALP_AA8G270200, AALP_AA8G282100, AALP_AA8G284100, AALP_AA8G285000, AALP_AA8G285500, AALP_AA8G294700, AALP_AA8G300500, AALP_AA8G300900, AALP_AA8G301600, AALP_AA8G306300, AALP_AA8G306500, AALP_AA8G307400, AALP_AA8G307600, AALP_AA8G307700, AALP_AA8G310700, AALP_AA8G316200, AALP_AA8G328600, AALP_AA8G329800, AALP_AA8G336200, AALP_AA8G339300,
AALP_AA8G343800, AALP_AA8G345300, AALP_AA8G346900, AALP_AA8G360200, AALP_AA8G369600, AALP_AA8G374500, AALP_AA8G377800, AALP_AA8G385100, AALP_AA8G386800, AALP_AA8G393400, AALP_AA8G394200, AALP_AA8G400200, AALP_AA8G401700, AALP_AA8G402100, AALP_AA8G406000, AALP_AA8G407200, AALP_AA8G408200, AALP_AA8G409700, AALP_AA8G412700, AALP_AA8G412800, AALP_AA8G424000, AALP_AA8G427600, AALP_AA8G428400, AALP_AA8G429000, AALP_AA8G430600,
AALP_AA8G431500, AALP_AA8G432900, AALP_AA8G433000, AALP_AA8G435300, AALP_AA8G437400, AALP_AA8G439000, AALP_AA8G439900, AALP_AA8G441500, AALP_AA8G442400, AALP_AA8G445200, AALP_AA8G448100, AALP_AA8G450900, AALP_AA8G454400, AALP_AA8G454800, AALP_AA8G460100, AALP_AA8G461500, AALP_AA8G461700, AALP_AA8G461800, AALP_AA8G464200, AALP_AA8G464300, AALP_AA8G464400, AALP_AA8G469100, AALP_AA8G472600, AALP_AA8G476100, AALP_AA8G478500,
AALP_AA8G481600, AALP_AA8G492300, AALP_AA8G492400, AALP_AA8G496900, AALP_AA8G501700, AALP_AA8G502600, AALP_AA8G502700, AALP_AA8G504700, AALP_AA8G510400, AALP_AA8G510900, AALP_AA8G511000, AALP_AA8G512600, AALP_AAs39064U000100, AALP_AAs39126U000100, AALP_AAs39239U000100, AALP_AAs39852U000200, AALP_AAs40007U000200, AALP_AAs40205U000100, AALP_AAs40209U000100, AALP_AAs40485U000100, AALP_AAs40498U000900, AALP_AAs40579U000100, AALP_AAs41246U000600, AALP_AAs41372U000100, AALP_AAs41740U000200,
AALP_AAs41806U000100, AALP_AAs41845U000100, AALP_AAs42001U000100, AALP_AAs42226U000400, AALP_AAs42339U000100, AALP_AAs42393U000500, AALP_AAs42443U000100, AALP_AAs42539U000100, AALP_AAs42556U000800, AALP_AAs42716U000100, AALP_AAs42719U000100, AALP_AAs43195U000100, AALP_AAs43442U000100, AALP_AAs43675U000200, AALP_AAs43732U000100, AALP_AAs44002U000100, AALP_AAs44455U000100, AALP_AAs45023U000100, AALP_AAs45037U000200, AALP_AAs45058U000100, AALP_AAs45078U000400, AALP_AAs45349U000100, AALP_AAs45693U000100, AALP_AAs45876U000100, AALP_AAs46344U000100,
AALP_AAs46487U000100, AALP_AAs46602U000100, AALP_AAs47492U000400, AALP_AAs47561U000700, AALP_AAs47660U000100, AALP_AAs48002U000300, AALP_AAs48164U000100, AALP_AAs48668U000200, AALP_AAs48852U000100, AALP_AAs48859U000100, AALP_AAs48952U000100, AALP_AAs49101U000200, AALP_AAs49591U000300, AALP_AAs49655U000100, AALP_AAs49668U000100, AALP_AAs49767U000200, AALP_AAs50120U000100, AALP_AAs50223U000100, AALP_AAs50253U000300, AALP_AAs50253U001200, AALP_AAs50312U000200, AALP_AAs50430U000100, AALP_AAs50485U000100, AALP_AAs50665U000700, AALP_AAs50770U000100,
AALP_AAs50814U000100, AALP_AAs50850U000100, AALP_AAs50850U000200, AALP_AAs51321U001000, AALP_AAs51340U000100, AALP_AAs51353U000400, AALP_AAs51708U000100, AALP_AAs51800U000500, AALP_AAs52433U000100, AALP_AAs52579U000100, AALP_AAs52695U000100, AALP_AAs52771U000100, AALP_AAs52786U000400, AALP_AAs52811U000100, AALP_AAs52820U000100, AALP_AAs52895U000200, AALP_AAs52928U000500, AALP_AAs53480U000100, AALP_AAs53499U000100, AALP_AAs53550U000100, AALP_AAs53620U000200, AALP_AAs54771U000100, AALP_AAs54867U000100, AALP_AAs54932U000100, AALP_AAs54961U000100,
AALP_AAs55088U000200, AALP_AAs55131U000100, AALP_AAs55461U000100, AALP_AAs55578U000200, AALP_AAs55656U000200, AALP_AAs55890U000100, AALP_AAs56226U000100, AALP_AAs56912U000300, AALP_AAs57259U000100, AALP_AAs57344U000100, AALP_AAs57408U000300, AALP_AAs57538U000100, AALP_AAs57845U000100, AALP_AAs58182U000100, AALP_AAs58799U000100, AALP_AAs58988U000100, AALP_AAs59235U000200, AALP_AAs59356U000100, AALP_AAs59482U000200, AALP_AAs60104U000100, AALP_AAs60104U000500, AALP_AAs60350U000100, AALP_AAs60413U000100, AALP_AAs60498U000100, AALP_AAs60715U000700,
AALP_AAs60715U001000, AALP_AAs60950U000100, AALP_AAs61004U000100, AALP_AAs61355U000100, AALP_AAs61551U000700, AALP_AAs61805U000100, AALP_AAs62195U000100, AALP_AAs62367U000300, AALP_AAs62422U000100, AALP_AAs62710U000200, AALP_AAs62920U000400, AALP_AAs62920U000700, AALP_AAs62920U000800, AALP_AAs62920U001200, AALP_AAs63007U000100, AALP_AAs63066U000100, AALP_AAs63180U000300, AALP_AAs63180U000400, AALP_AAs63180U000500, AALP_AAs63248U000100, AALP_AAs63262U000100, AALP_AAs63378U000100, AALP_AAs63595U000100, AALP_AAs64007U000600, AALP_AAs64007U000700,
AALP_AAs64066U000200, AALP_AAs64380U000200, AALP_AAs64732U000100, AALP_AAs64964U000100, AALP_AAs65095U000100, AALP_AAs65095U000200, AALP_AAs65463U000100, AALP_AAs65556U000100, AALP_AAs65627U000100, AALP_AAs65627U000200, AALP_AAs65930U000100, AALP_AAs66164U000100, AALP_AAs66509U000200, AALP_AAs66747U001300, AALP_AAs66767U000100, AALP_AAs66813U000100, AALP_AAs67164U000100, AALP_AAs67339U000100, AALP_AAs67346U000200, AALP_AAs67539U000100, AALP_AAs67613U000100, AALP_AAs67696U000500, AALP_AAs67745U000100, AALP_AAs67853U000100, AALP_AAs67875U000400,
AALP_AAs67887U000100, AALP_AAs67888U000300, AALP_AAs67893U000100, AALP_AAs67984U000100, AALP_AAs68065U000100, AALP_AAs68101U000100, AALP_AAs68170U000200, AALP_AAs68319U000100, AALP_AAs68319U000200, AALP_AAs68418U000100, AALP_AAs68711U000100, AALP_AAs68732U000100, AALP_AAs68934U000100, AALP_AAs68934U000500, AALP_AAs69829U000200, AALP_AAs69884U000100, AALP_AAs70172U000100, AALP_AAs70313U000100, AALP_AAs70419U000100, AALP_AAs70527U000200, AALP_AAs71109U000200, AALP_AAs71156U000100, AALP_AAs71260U000400, AALP_AAs71291U000100, AALP_AAs71350U000100,
AALP_AAs71510U000100, AALP_AAs71535U000500, AALP_AAs71925U000100, AALP_AAs72564U000100, AALP_AAs72773U000100, AALP_AAs72781U000100, AALP_AAs73359U000100, AALP_AAs73359U000200, AALP_AAs73658U000300, AALP_AAs73675U000300, AALP_AAs73735U000300, AALP_AAs73869U000100, AALP_AAs74350U000100, AALP_AAs74511U000100, AALP_AAs75063U000200, MED11, NCS6, PFK, PSD2, SPL12, SPL7, TOP6A
